TRNA-queuosine biosynthesis in Agathobacter rectalis ATCC 33656

Class: tRNA modification. Proteins placed by automatic annotation (unreviewed entries).

Member: tRNA-guanosine(34) preQ1 transglycosylase (EC 2.4.2.29). Genes: tgt (EUBREC_1880, C4ZAW9)
  7-aminomethyl-7-carbaguanine + guanosine(34) in tRNA = 7-aminomethyl-7-carbaguanosine(34) in tRNA + guanine [RHEA:24104]
Member: S-adenosylmethionine:tRNA ribosyltransferase-isomerase (EC 2.4.99.17). Genes: queA (EUBREC_1982, C4ZBJ2)
  7-aminomethyl-7-carbaguanosine(34) in tRNA + S-adenosyl-L-methionine = epoxyqueuosine(34) in tRNA + adenine + L-methionine + 2 H(+) [RHEA:32155]
Member: epoxyqueuosine reductase (EC 1.17.99.6). Genes: queH (EUBREC_2154, C4ZCE9)
  epoxyqueuosine(34) in tRNA + AH2 = queuosine(34) in tRNA + A + H2O [RHEA:32159]
